Pathway: Degradation of flavonoids - Caldivirga maquilingensis
KEGG pathway cma00946
Organism: Caldivirga maquilingensis (Prokaryotes > Archaea > Thermoproteota > Caldivirga)
Derived from the reference map by orthology, which does not show that the pathway is active here.
Class: Metabolism > Biosynthesis of other secondary metabolites

Reactions:
- Daidzin => Daidzein. Daidzin + H2O <=> Daidzein + beta-D-Glucose (R13051, EC 3.2.1.21). Catalysed by beta-glucosidase: Cmaq_1311, Cmaq_1217; beta-glucosidase: Cmaq_1537.
- Genistin => Genistein. Genistin + H2O <=> Genistein + beta-D-Glucose (R13052, EC 3.2.1.21). Catalysed by beta-glucosidase: Cmaq_1311, Cmaq_1217; beta-glucosidase: Cmaq_1537.
- Rutin => Isoquercitrin. Rutin + H2O <=> Isoquercitrin + beta-L-Rhamnose (R13063, EC 3.2.1.40). Catalysed by alpha-L-rhamnosidase: Cmaq_0172.
- Isoquercitrin => Quercetin. Isoquercitrin + H2O <=> Quercetin + beta-D-Glucose (R13065, EC 3.2.1.21). Catalysed by beta-glucosidase: Cmaq_1311, Cmaq_1217; beta-glucosidase: Cmaq_1537.
- Naringin => Naringenin 7-O-beta-D-glucoside. Naringin + H2O <=> Naringenin 7-O-beta-D-glucoside + beta-L-Rhamnose (R13064, EC 3.2.1.40). Catalysed by alpha-L-rhamnosidase: Cmaq_0172.
- Naringenin 7-O-beta-D-glucoside => Naringenin. Naringenin 7-O-beta-D-glucoside + H2O <=> Naringenin + beta-D-Glucose (R13081, EC 3.2.1.21). Catalysed by beta-glucosidase: Cmaq_1311, Cmaq_1217; beta-glucosidase: Cmaq_1537.
